Type X secretion system in Herbaspirillum seropedicae SmR1

Genome GCF_000143225.1 (Betaproteobacteria); 1 of 6 orthologous groups present.

- ChiX, Type X secretion system peptidoglycan hydrolase component ChiX (COG6078): HSERO_RS01130 (WP_013232277.1, 146 aa), HSERO_RS03800 (WP_013232797.1, 279 aa), HSERO_RS08255 (WP_013233672.1, 280 aa), HSERO_RS20120 (WP_013235957.1, 279 aa)
Not found in this genome: ChiW (COG6077), ChiY (COG6079), ChiZ (COG6080), LydA (COG6081), ZliS (COG3926)
